# Cell cycle organisation > DNA replication > preinitiation > MCM replicative DNA helicase complex > component MCM3

Organism: Chara braunii
Source: MapMan bin assignment (PLAZA 5.0)

Genes assigned to this bin (1):
- CBR_g40405

Identifier: 13.2.1.2.2
Parent bin: Cell cycle organisation > DNA replication > preinitiation > MCM replicative DNA helicase complex
